Reactions with no subsystem in Legionella brunensis ATCC 43878
Subsystem of EMBL GEMs Legionella brunensis ATCC 43878, a genome-scale metabolic model of Legionella brunensis ATCC 43878. It holds 18 reactions and 9 genes.

1. Alcohol dehydrogenase (propanol), EC 1.1.1.202
   NAD+ + 1-Propanol ⇌ H+ + NADH + Propanal  (cytosol)
   Genes: WP_058442090.1

2. 3 hydroxyacyl CoA dehydratase  3 hydroxydodecanoyl CoA
   (S)-3-Hydroxydodecanoyl-CoA ⇌ H2O + Trans Dodec 2 enoyl CoA  (cytosol)

3. Glutaredoxin reductase, EC 1.8.4.2
   Glutaredoxin (oxidized) + 2 Reduced glutathione → Glutaredoxin (reduced) + Oxidized glutathione  (cytosol)
   Genes: WP_058441366.1 or WP_058443051.1

4. SCYSSL
   2 Reduced glutathione + S-Sulfo-L-cysteine ⇌ L-Cysteine + Oxidized glutathione + H+ + Sulfite  (cytosol)

5. Biomass reaction
   0.000215957 10-Formyltetrahydrofolate + 0.497466 L-Alanine + 0.000215957 S-Adenosyl-L-methionine + 0.286451 L-Arginine + 0.233442 L-Asparagine + 0.233442 L-Aspartate + 52.4155 ATP + 0.00504062 Calcium + 0.00504062 Chloride + 0.000557809 CoA + 9.68419e-05 Co2+ + 0.129292 CTP + 0.000686609 Cu2+ + 0.0886878 L-Cysteine + 0.0253397 DATP + 0.0261638 DCTP + 0.0261638 DGTP + 0.0253397 DTTP + 0.000215957 FAD + 0.00650293 Fe2+ + 0.00756142 Fe3+ + 0.254849 L-Glutamine + 0.254849 L-Glutamate + 0.59329 Glycine + 0.208303 GTP + 47.0666 H2O + 0.0917461 L-Histidine + 0.281354 L-Isoleucine + 0.189029 Potassium + 0.436303 L-Leucine + 0.332324 L-Lysine + 0.148832 L-Methionine + 0.00840103 Magnesium + 0.000215957 5,10-Methylenetetrahydrofolate + 0.000669178 Mn2+ + 9.68419e-05 Menaquinol 8 + 0.00177318 NAD+ + 0.000432883 NADP+ + 0.179414 L-Phenylalanine + 0.214074 L-Proline + 0.000215957 Pyridoxal 5'-phosphate + 0.000215957 Riboflavin + 0.208977 L-Serine + 0.004201 Sulfate + 0.000215957 5,6,7,8-Tetrahydrofolate + 0.000215957 Thiamine diphosphate + 0.245675 L-Threonine + 0.0550478 L-Tryptophan + 0.133541 L-Tyrosine + 0.0968419 Undecaprenyl-diphospho-N-acetylmuramoyl-(N-acetylglucosamine)-L-ala-D-glu-meso-2,6-diaminopimeloyl-D-ala-D-ala + 0.139553 UTP + 0.409798 L-Valine + 0.000330231 Zinc → 52.2462 ADP + 52.2462 H+ + 52.242 Phosphate + 0.749462 Diphosphate  (cytosol)

6. Glutathione peroxidase
   Oxidized glutathione + 2 H2O ⇌ 2 Reduced glutathione + Hydrogen peroxide  (extracellular space)
   Genes: WP_083500885.1

7. 3 hydroxyacyl CoA dehydrogenase  acetoacetyl CoA
   Acetoacetyl-CoA + H+ + NADH ⇌ NAD+ + S 3 Hydroxybutyryl CoA  (cytosol)
   Genes: WP_058442537.1

8. 3 hydroxyacyl CoA dehydratase  3 hydroxybutanoyl CoA
   S 3 Hydroxybutyryl CoA ⇌ Crotonoyl-CoA + H2O  (cytosol)

9. 3-ketoacyl-CoA thiolase, EC 2.3.1.9
   3-Oxohexanoyl-CoA + CoA → Acetyl-CoA + Butanoyl-CoA  (cytosol)
   Genes: WP_058442155.1 or WP_058442222.1

10. Hydroxymethylglutaryl CoA synthase (ir), EC 2.3.3.10
   Acetoacetyl-CoA + Acetyl-CoA + H2O → CoA + H+ + Hydroxymethylglutaryl CoA  (cytosol)

11. Hydroxymethylglutaryl CoA reductase (ir), EC 1.1.1.34
   2 H+ + 2 NADPH + Hydroxymethylglutaryl CoA → CoA + 2 NADP+ + R Mevalonate  (cytosol)
   Genes: WP_058441118.1

12. 3-ketoacyl-CoA thiolase, EC 2.3.1.9
   3-Oxooctanoyl-CoA + CoA → Acetyl-CoA + Hexanoyl-CoA (n-C6:0CoA)  (cytosol)
   Genes: WP_058442155.1

13. 3-ketoacyl-CoA thiolase, EC 2.3.1.9
   3-Oxodecanoyl-CoA + CoA → Acetyl-CoA + Octanoyl-CoA (n-C8:0CoA)  (cytosol)
   Genes: WP_058442155.1

14. 3-ketoacyl-CoA thiolase, EC 2.3.1.9
   3-Oxododecanoyl-CoA + CoA → Acetyl-CoA + Decanoyl-CoA (n-C10:0CoA)  (cytosol)
   Genes: WP_058442155.1

15. 3-ketoacyl-CoA thiolase, EC 2.3.1.9
   3-Oxotetradecanoyl-CoA + CoA → Acetyl-CoA + Dodecanoyl-CoA (n-C12:0CoA)  (cytosol)
   Genes: WP_058442155.1

16. 3-ketoacyl-CoA thiolase, EC 2.3.1.9
   3-Oxohexadecanoyl-CoA + CoA → Acetyl-CoA + Tetradecanoyl-CoA (n-C14:0CoA)  (cytosol)
   Genes: WP_058442155.1

17. Nicotinate phosphoribosyltransferase
   Nicotinate D-ribonucleotide + Diphosphate ⇌ H+ + Nicotinate + 5-Phospho-alpha-D-ribose 1-diphosphate  (cytosol)
   Genes: WP_058441798.1

18. OP4ENH3, EC 4.2.1.80
   H2O + 2-Oxopent-4-enoate → 4-Hydroxy-2-oxopentanoate  (cytosol)